Pathway: Two-component system - Ornithobacterium rhinotracheale DSM 15997
KEGG pathway orh02020
Organism: Ornithobacterium rhinotracheale DSM 15997 (Prokaryotes > Bacteria > Bacteroidota > Ornithobacterium)
Genes are placed on KEGG's reference pathway by orthology. The organism may not use every step.
Class: Environmental Information Processing > Signal transduction

[Interactions and regulation (reference wiring, genes placed by orthology)]
- Orthophosphate is linked to Ornrh_0560 [phoR]/Ornrh_0988 [phoR] (relation type not given).
- Ornrh_0560 [phoR]/Ornrh_0988 [phoR] activates Ornrh_0987 [phoB1] by phosphorylation.

[Genes]
- Ornrh_0560: histidine kinase [K07636; EC 2.7.13.3]
- Ornrh_0988: histidine kinase [K07636; EC 2.7.13.3]
- Ornrh_0987: response regulator with CheY-like receiver domain and winged-helix DNA-binding domain [K07658]
- Ornrh_1069: trypsin-like serine protease with C-terminal PDZ domain [K04771; EC 3.4.21.107]
- Ornrh_0238: periplasmic serine protease, Do/DeqQ family [K04771; EC 3.4.21.107]
- Ornrh_0001: chromosomal replication initiator protein DnaA [K02313]
- Ornrh_2163: D-alanyl-D-alanine carboxypeptidase [K07260; EC 3.4.17.14]
- Ornrh_1022: histidine kinase [K13532; EC 2.7.13.3]
- Ornrh_0813: putative regulator of cell autolysis [K08082; EC 2.7.13.3]
- Ornrh_0320: glutamine synthetase [K01915; EC 6.3.1.2]
- Ornrh_0166: RNA polymerase, sigma 54 subunit, RpoN/SigL [K03092]
- Ornrh_0731: cytochrome c oxidase, cbb3-type, subunit I/cytochrome c oxidase, cbb3-type, subunit II [K15862; EC 7.1.1.9]
- Ornrh_0733: cytochrome c, mono- and diheme variants family [K00406]
- Ornrh_0058: cytochrome bd-type quinol oxidase, subunit 1 [K00425; EC 7.1.1.7]
- Ornrh_1965: cytochrome d oxidase cyd, subunit II [K00426; EC 7.1.1.7]
- Ornrh_1609: outer membrane protein [K12340]
- Ornrh_1428: outer membrane protein [K12340]
- Ornrh_0872: periplasmic protein involved in polysaccharide export [K01991]
- Ornrh_0002: protein-tyrosine-phosphatase [K25307; EC 3.1.3.48]
- Ornrh_0873: capsular exopolysaccharide biosynthesis protein [K16692; EC 2.7.10.3]
- Ornrh_0020: UDP-N-Acetylglucosamine 2-epimerase [K01791; EC 5.1.3.14]
- Ornrh_0019: nucleotide sugar dehydrogenase [K02472; EC 1.1.1.336]
